Pathway: Toluene degradation - Nitrososphaera viennensis
KEGG pathway nvn00623
Organism: Nitrososphaera viennensis (Prokaryotes > Archaea > Nitrososphaerota > Nitrososphaera)
Derived from the reference map by orthology, which does not show that the pathway is active here.
Class: Metabolism > Xenobiotics biodegradation and metabolism

Reactions
  3-Chloro-2-methyldienelactone => 3-Chloro-2-methylmaleylacetate. 3-Chloro-2-methyldienelactone + H2O <=> 3-Chloro-2-methylmaleylacetate (R09220, EC 3.1.1.45). Catalysed by carboxymethylenebutenolidase: NVIE_024180.
  2-Chloro-5-methyl-cis-dienelactone => 2-Chloro-5-methylmaleylacetate. 2-Chloro-5-methyl-cis-dienelactone + H2O <=> 2-Chloro-5-methylmaleylacetate (R09222, EC 3.1.1.45). Catalysed by carboxymethylenebutenolidase: NVIE_024180.
